Organism: Physcomitrium patens
Source: MapMan bin assignment (MapMan store resource 542)

Receptor protein (3):
pp3c25_8540v3.1, pp3c6_7030v3.1, pp3c16_7610v3.1

Transducer (4):
pp3c17_11700v3.1 pp3c17_11720v3.1 pp3c23_13840v3.1 pp3c2_13560v3.1

B-type ARR response activator (5):
pp3c11_21510v3.1, pp3c23_7400v3.1, pp3c24_12830v3.1, pp3c7_7640v3.1, pp3c8_21000v3.1

A-type ARR response regulator (7):
pp3c19_17660v3.1, pp3c20_13600v3.1, pp3c20_19070v3.1, pp3c22_9010v3.1, pp3c23_6230v3.1, pp3c23_6560v3.1, pp3c8_11160v3.1

MapMan bin: Phytohormone action > cytokinin > perception and signal transduction
Identifier: 11.4.2
Parent bin: Phytohormone action > cytokinin
Child terms with annotated genes: Phytohormone action > cytokinin > perception and signal transduction > receptor protein (AHK) (3); Phytohormone action > cytokinin > perception and signal transduction > signal transducer (AHP) (4); Phytohormone action > cytokinin > perception and signal transduction > B-type ARR response activator (5); Phytohormone action > cytokinin > perception and signal transduction > A-type ARR response regulator (7)
